Redox homeostasis > thiol-based redox regulation > thioredoxin reductase activities > ferredoxin-dependent thioredoxin reductase (FTR) complex > subunit beta
Eucalyptus grandis, MapMan bin assignment (PLAZA 5.0)

Identifier: 10.4.1.2.2
Parent bin: Redox homeostasis > thiol-based redox regulation > thioredoxin reductase activities > ferredoxin-dependent thioredoxin reductase (FTR) complex

Genes assigned to this bin (1):
- LOC104422586 (ferredoxin-thioredoxin reductase catalytic chain, chloroplastic)
